Lipid metabolism > sphingolipid metabolism > sphingolipid transport > sphingosine transfer protein (ACD11)
Zea mays, MapMan bin assignment (MapMan store resource 537)

Identifier: 5.4.4.1
Parent bin: Lipid metabolism > sphingolipid metabolism > sphingolipid transport

Genes assigned to this bin (3):
- LOC100273327 (putative glycolipid transfer protein (GLTP) family protein)
- LOC100275982 (uncharacterized LOC100275982)
- Zm00001d042411
